MapMan bin: Cell division > cell cycle organisation > cell cycle control > MuvB/DREAM regulatory complexes
Species: Glycine max
Database: MapMan bin assignment (MapMan store resource 533)
Identifier: 13.2.1.9
Parent bin: Cell division > cell cycle organisation > cell cycle control
Child terms with annotated genes: Cell division > cell cycle organisation > cell cycle control > MuvB/DREAM regulatory complexes > component ALY (5); Cell division > cell cycle organisation > cell cycle control > MuvB/DREAM regulatory complexes > component LIN52-like (2); Cell division > cell cycle organisation > cell cycle control > MuvB/DREAM regulatory complexes > component TCX5/6 (6); Cell division > cell cycle organisation > cell cycle control > MuvB/DREAM regulatory complexes > E2F-DP dimer (12)

Cell division > cell cycle organisation > cell cycle control > MuvB/DREAM regulatory complexes > component ALY (5):
LOC100777407, LOC100781646, LOC100789533, LOC100811517, LOC100816217

Cell division > cell cycle organisation > cell cycle control > MuvB/DREAM regulatory complexes > component LIN52-like (2):
- LOC100803861 (uncharacterized LOC100803861)
- LOC100802245 (uncharacterized LOC100802245)

Cell division > cell cycle organisation > cell cycle control > MuvB/DREAM regulatory complexes > component TCX5/6 (6):
LOC100777698, LOC100811459, LOC100818116, LOC100786353, LOC100812944, LOC100777327

Cell division > cell cycle organisation > cell cycle control > MuvB/DREAM regulatory complexes > E2F-DP dimer (12):
- glyma.12g156700
- glyma.16g097500
- LOC100781272 (transcription factor-like protein DPB)
- LOC100797301 (transcription factor E2FC)
- LOC100797603 (transcription factor-like protein DPB)
- LOC100798342 (transcription factor-like protein DPB-like)
- LOC100800599 (transcription factor-like protein DPB-like)
- LOC100809283 (transcription factor E2FA)
- LOC100811650 (transcription factor E2FC)
- LOC100811762 (transcription factor E2FA)
- LOC100812368 (transcription factor E2FB)
- LOC100819817 (transcription factor E2FB)
